Tetrahydrofolate biosynthesis in Caballeronia novacaledonica

Class: Cofactor biosynthesis. Proteins placed by automatic annotation (unreviewed entries).

Sub-pathway: 7,8-dihydrofolate from 2-amino-4-hydroxy-6-hydroxymethyl-7,8-dihydropteridine diphosphate and 4-aminobenzoate
Step 2 of 2: tetrahydrofolate synthase (EC 6.3.2.17); dihydrofolate synthase (EC 6.3.2.12). Genes: NOV72_01930 (A0A2U3I3K2)
  (6S)-5,6,7,8-tetrahydrofolyl-(gamma-L-Glu)(n) + L-glutamate + ATP = (6S)-5,6,7,8-tetrahydrofolyl-(gamma-L-Glu)(n+1) + ADP + phosphate + H(+) [RHEA:10580]
  7,8-dihydropteroate + L-glutamate + ATP = 7,8-dihydrofolate + ADP + phosphate + H(+) [RHEA:23584]
  (6R)-5,10-methylenetetrahydrofolyl-(gamma-L-Glu)(n) + L-glutamate + ATP = (6R)-5,10-methylenetetrahydrofolyl-(gamma-L-Glu)(n+1) + ADP + phosphate + H(+) [RHEA:51912]
  10-formyltetrahydrofolyl-(gamma-L-Glu)(n) + L-glutamate + ATP = 10-formyltetrahydrofolyl-(gamma-L-Glu)(n+1) + ADP + phosphate + H(+) [RHEA:51904]

Sub-pathway: 5,6,7,8-tetrahydrofolate from 7,8-dihydrofolate
Step 1 of 1: dihydrofolate reductase (EC 1.5.1.3). Genes: NOV72_05609 (A0A2U3IDY5)
  (6S)-5,6,7,8-tetrahydrofolate + NADP(+) = 7,8-dihydrofolate + NADPH + H(+) [RHEA:15009]

Not placed at a step:
Other members. Genes: NOV72_02256 (A0A2U3I4L0)
